A KEGG organism pathway
Organism: Ectopseudomonas hydrolytica (Prokaryotes > Bacteria > other Gammaproteobacteria > Ectopseudomonas)
Genes are placed on KEGG's reference pathway by orthology. The organism may not use every step.
Only part of this genome's gene assignments is listed here.

Genes:
  mraY (NLY38_04655): phospho-N-acetylmuramoyl-pentapeptide-transferase [K01000; EC 2.7.8.13]
  alr (NLY38_01285): alanine racemase [K01775; EC 5.1.1.1]
  alr (NLY38_03240): alanine racemase [K01775; EC 5.1.1.1]
  murG (NLY38_04670): UDP-N-acetylglucosamine--N-acetylmuramyl-(pentapeptide) pyrophosphoryl-undecaprenol N-acetylglucosamine transferase [K02563; EC 2.4.1.227]

This pathway is Vancomycin resistance - Ectopseudomonas hydrolytica.
KEGG pathway phf01502
Class: Human Diseases > Drug resistance: antimicrobial
